Amplification of signal from unattached kinetochores via a MAD2 inhibitory signal

Organism: Sus scrofa
Source: Reactome R-SSC-141444

Inferred computationally, by protein orthology, from the curated human pathway; names of forms and residue numbers follow that pathway's proteins.

Part of: Amplification of signal from the kinetochores

PMID: 14593737

Steps in order:

Step 1. Mad1 binds kinetochore
MAD1L1 + Kinetochore => Mad1:kinetochore complex
Takes place in: cytosol
Where:
  Kinetochore = complex of KMN network, PPP1CC, BUB1, RANBP2 (RGPD4), B9D2, NDEL1, MAPRE1, KIF2B, RZZ complex, SKA1, MAD1L1, Nup107-160 complex, CKAP5, SKA2, CDC20, PLK1, KIF18A, ERCC6L, NUDC, CLASP1, CLASP2, RANGAP1, XPO1, SPDL1, KIF2C, CENPA, KIF2A, SGO1, TAOK1, INCENP, SGO2, CENPE, Mitotic checkpoint complex, Homologues of RPS27, NDE1, CLIP1, AHCTF1, CENPF, PAFAH1B1, RCC2, PP2A, CCAN network, Chromosome passenger complex, Dynein complex
  KMN network = complex of KNL1:ZWINT, Mis12 complex, NDC80 complex
  KNL1:ZWINT = complex of ZWINT, Ghost homologue of KNL1
  Mis12 complex = complex of MIS12, NSL1, PMF1, DSN1
  NDC80 complex = complex of NDC80, NUF2, SPC24, SPC25
  RZZ complex = complex of ZW10, ZWILCH, KNTC1
  Nup107-160 complex = complex of NUP160, NUP85, NUP133, NUP98-5, NUP37, NUP43, SEC13, NUP107, SEH1L-1
  Mitotic checkpoint complex = complex of MAD2L1, BUB1B, CDC20, BUB3
  Homologues of RPS27 = any of RPS27, LOC100525613
  PP2A = complex of PP2A-subunit A, PP2A regulatory subunit B56, PP2A-catalytic subunit C
  PP2A-subunit A = any of PPP2R1A, PPP2R1B
  PP2A regulatory subunit B56 = any of PPP2R5A, PPP2R5B, PPP2R5D, PPP2R5C, PPP2R5E
  PP2A-catalytic subunit C = any of PPP2CA, PPP2CB
  CCAN network = complex of CENPM, CENPT, CENPL, CENP-(H,I, K) complex, CENP-O complex, CENPN, CENPS, CENPC
  CENP-(H,I, K) complex = complex of CENPH, CENPI, CENPK
  CENP-O complex = complex of CENPO, CENPQ, CENPP, CENPU, Ghost homologue of ITGB3BP
  Chromosome passenger complex = complex of BIRC5, AURKB, CDCA8, INCENP
  Dynein complex = complex of 2 DLCs, 2 DICs, 2 DLIs, DHC dimer
  DLCs = any of DYNLL1, DYNLL2
  DICs = any of DYNC1I1, DYNC1I2
  DLIs = any of DYNC1LI2, DYNC1LI1
  DHC dimer = complex of 2 Ghost homologue of DYNC1H1
  Mad1:kinetochore complex = complex of MAD1L1, Kinetochore
PMID: 11181178
Followed by: step 2

Step 2. MAD2 associates with the Mad1 kinetochore complex
MAD2L1 + Mad1:kinetochore complex => Kinetochore:Mad1:MAD2 Complex
Takes place in: cytosol
Where:
  Kinetochore:Mad1:MAD2 Complex = complex of MAD2L1, Mad1:kinetochore complex
PMID: 11181178
Followed by: step 3

Step 3. MAD2 converted to an inhibitory state via interaction with Mad1
Kinetochore:Mad1:MAD2 Complex => Kinetochore:Mad1:MAD2 Complex
Takes place in: cytosol
PMID: 11804586
Followed by: step 4

Step 4. Release of activated MAD2 from kinetochores
Kinetochore:Mad1:MAD2 Complex => MAD2L1 + Mad1:kinetochore complex
Takes place in: cytosol
PMID: 12006501
Leads on, in another pathway, to: Inactivation of APC/C via CDC20 sequestration (in Inhibition of the proteolytic activity of APC/C required for the onset of anaphase by mitotic spindle checkpoint components); Inactivation of APC/C via direct inhibition of the APC/C complex; Formation of the MCC complex (in Inactivation of APC/C via direct inhibition of the APC/C complex)

Participating genes (92): AHCTF1, AURKB, B9D2, BIRC5, BUB1, BUB1B, BUB3, CDC20, CDCA8, CENPA, CENPC, CENPE, CENPF, CENPH, CENPI, CENPK, CENPL, CENPM, CENPN, CENPO, CENPP, CENPQ, CENPS, CENPT, CENPU, CKAP5, CLASP1, CLASP2, CLIP1, DSN1, DYNC1I1, DYNC1I2, DYNC1LI1, DYNC1LI2, DYNLL1, DYNLL2, ERCC6L, INCENP, KIF18A, KIF2A, KIF2B, KIF2C, KNTC1, LOC100525613, MAD1L1, MAD2L1, MAPRE1, MIS12, NDC80, NDE1, NDEL1, NSL1, NUDC, NUF2, NUP107, NUP133, NUP160, NUP37, NUP43, NUP85, NUP98, PAFAH1B1, PLK1, PMF1, PPP1CC, PPP2CA, PPP2CB, PPP2R1A, PPP2R1B, PPP2R5A, PPP2R5B, PPP2R5C, PPP2R5D, PPP2R5E, RANGAP1, RCC2, RGPD4, RPS27, SEC13, SEH1L, SGO1, SGO2, SKA1, SKA2, SPC24, SPC25, SPDL1, TAOK1, XPO1, ZW10, ZWILCH, ZWINT